A KEGG organism pathway
Organism: Campylobacter vulpis (Prokaryotes > Bacteria > Campylobacterota > Campylobacter)
Derived from the reference map by orthology, which does not show that the pathway is active here.
Only part of this genome's gene assignments is listed here.

Reaction sequence 1 (genes listed for only part of it):
(1) D-Glyceraldehyde 3-phosphate + Pyruvate <=> 1-Deoxy-D-xylulose 5-phosphate. Pyruvate + D-Glyceraldehyde 3-phosphate <=> 1-Deoxy-D-xylulose 5-phosphate + CO2 (R05636, EC 2.2.1.7). Catalysed by 1-deoxy-D-xylulose-5-phosphate synthase: dxs (CVULP_0536).
(2) 1-Deoxy-D-xylulose 5-phosphate => 2-C-Methyl-D-erythritol 4-phosphate. 2-C-Methyl-D-erythritol 4-phosphate + NADP+ <=> 1-Deoxy-D-xylulose 5-phosphate + NADPH + H+ (R05688, EC 1.1.1.267). Catalysed by 1-deoxy-D-xylulose-5-phosphate reductoisomerase: dxr (CVULP_0626).
(3) 2-C-Methyl-D-erythritol 4-phosphate => 4-(Cytidine 5'-diphospho)-2-C-methyl-D-erythritol. 2-C-Methyl-D-erythritol 4-phosphate + CTP <=> 4-(Cytidine 5'-diphospho)-2-C-methyl-D-erythritol + Diphosphate (R05633, EC 2.7.7.60). Catalysed by 2-C-methyl-D-erythritol 4-phosphate cytidylyltransferase / 2-C-methyl-D-erythritol 2,4-cyclodiphosphate synthase: ispDF (CVULP_1314).
(4) 4-(Cytidine 5'-diphospho)-2-C-methyl-D-erythritol => 2-Phospho-4-(cytidine 5'-diphospho)-2-C-methyl-D-erythritol. 4-(Cytidine 5'-diphospho)-2-C-methyl-D-erythritol + ATP <=> 2-Phospho-4-(cytidine 5'-diphospho)-2-C-methyl-D-erythritol + ADP (R05634, EC 2.7.1.148). Catalysed by 4-diphosphocytidyl-2-C-methyl-D-erythritol kinase: ispE (CVULP_0706).
(5) 2-Phospho-4-(cytidine 5'-diphospho)-2-C-methyl-D-erythritol => 2-C-Methyl-D-erythritol 2,4-cyclodiphosphate. 2-Phospho-4-(cytidine 5'-diphospho)-2-C-methyl-D-erythritol <=> 2-C-Methyl-D-erythritol 2,4-cyclodiphosphate + CMP (R05637, EC 4.6.1.12). Catalysed by 2-C-methyl-D-erythritol 4-phosphate cytidylyltransferase / 2-C-methyl-D-erythritol 2,4-cyclodiphosphate synthase: ispDF.
(6) 2-C-Methyl-D-erythritol 2,4-cyclodiphosphate => 1-Hydroxy-2-methyl-2-butenyl 4-diphosphate. 2-C-Methyl-D-erythritol 2,4-cyclodiphosphate + 2 Reduced ferredoxin <=> 1-Hydroxy-2-methyl-2-butenyl 4-diphosphate + H2O + 2 Oxidized ferredoxin (R08689, EC 1.17.7.1). Catalysed by (E)-4-hydroxy-3-methylbut-2-enyl-diphosphate synthase: ispG (CVULP_0554). Alternatively: 1-Hydroxy-2-methyl-2-butenyl 4-diphosphate + H2O + Oxidized flavodoxin <=> 2-C-Methyl-D-erythritol 2,4-cyclodiphosphate + Reduced flavodoxin (R10859, EC 1.17.7.3). Catalysed by (E)-4-hydroxy-3-methylbut-2-enyl-diphosphate synthase: ispG.
(7) 1-Hydroxy-2-methyl-2-butenyl 4-diphosphate => Isopentenyl diphosphate. 1-Hydroxy-2-methyl-2-butenyl 4-diphosphate + 2 Reduced ferredoxin + 2 H+ <=> Isopentenyl diphosphate + 2 Oxidized ferredoxin + H2O (R05884, EC 1.17.7.4). Catalysed by 4-hydroxy-3-methylbut-2-en-1-yl diphosphate reductase: ispH (CVULP_0650).
(8) Isopentenyl diphosphate <=> Dimethylallyl diphosphate. Reaction R01123.

Reaction sequence 2:
(1) Dimethylallyl diphosphate + Isopentenyl diphosphate => Geranyl diphosphate. Dimethylallyl diphosphate + Isopentenyl diphosphate <=> Diphosphate + Geranyl diphosphate (R01658, EC 2.5.1.1). Catalysed by geranylgeranyl diphosphate synthase, type II: ispA (CVULP_0270).
(2) Geranyl diphosphate + Isopentenyl diphosphate => trans,trans-Farnesyl diphosphate. Geranyl diphosphate + Isopentenyl diphosphate <=> Diphosphate + trans,trans-Farnesyl diphosphate (R02003, EC 2.5.1.10). Catalysed by geranylgeranyl diphosphate synthase, type II: ispA.
(3) trans,trans-Farnesyl diphosphate + Isopentenyl diphosphate => Geranylgeranyl diphosphate. trans,trans-Farnesyl diphosphate + Isopentenyl diphosphate <=> Diphosphate + Geranylgeranyl diphosphate (R02061, EC 2.5.1.29). Catalysed by geranylgeranyl diphosphate synthase, type II: ispA.

Further reactions:
* Acetyl-CoA <=> Acetoacetyl-CoA. 2 Acetyl-CoA <=> CoA + Acetoacetyl-CoA (R00238, EC 2.3.1.9). Catalysed by acetyl-CoA C-acetyltransferase: CVULP_0568.
* trans-Anhydromevalonate 5-phosphate => Isopentenyl phosphate. trans-Anhydromevalonate 5-phosphate <=> Isopentenyl phosphate + CO2 (R12895, EC 4.1.1.126). Catalysed by flavin prenyltransferase: ubiX (CVULP_0387).
* 1-Hydroxy-2-methyl-2-butenyl 4-diphosphate => Dimethylallyl diphosphate. Dimethylallyl diphosphate + 2 Oxidized ferredoxin + H2O <=> 1-Hydroxy-2-methyl-2-butenyl 4-diphosphate + 2 Reduced ferredoxin + 2 H+ (R08210, EC 1.17.7.4). Catalysed by 4-hydroxy-3-methylbut-2-en-1-yl diphosphate reductase: ispH.
* trans,trans-Farnesyl diphosphate => di-trans,poly-cis-Undecaprenyl diphosphate. trans,trans-Farnesyl diphosphate + 8 Isopentenyl diphosphate <=> di-trans,poly-cis-Undecaprenyl diphosphate + 8 Diphosphate (R06447, EC 2.5.1.31). Catalysed by undecaprenyl diphosphate synthase: ispU (CVULP_0875).
* trans,trans-Farnesyl diphosphate => all-trans-Octaprenyl diphosphate. trans,trans-Farnesyl diphosphate + 5 Isopentenyl diphosphate <=> all-trans-Octaprenyl diphosphate + 5 Diphosphate (R09248, EC 2.5.1.90). Catalysed by octaprenyl-diphosphate synthase: ispB (CVULP_1208).

The pathway described above: Terpenoid backbone biosynthesis - Campylobacter vulpis
KEGG pathway cvu00900
Class: Metabolism > Metabolism of terpenoids and polyketides
